# O-Antigen nucleotide sugar biosynthesis - Leptospirillum ferriphilum ML-04
KEGG pathway lfi00541
Organism: Leptospirillum ferriphilum ML-04 (Prokaryotes > Bacteria > Nitrospirota > Leptospirillum)
Derived from the reference map by orthology, which does not show that the pathway is active here.
Class: Metabolism > Glycan biosynthesis and metabolism

## dTDP-L-Rha biosynthesis, Glc-1P => dTDP-L-Rha (module M00793, complete in this genome)
1) D-Glucose 1-phosphate => dTDP-glucose. dTTP + D-Glucose 1-phosphate <=> Diphosphate + dTDP-glucose (R02328, EC 2.7.7.24). Catalysed by glucose-1-phosphate thymidylyltransferase: LFML04_0725.
2) dTDP-glucose => dTDP-4-oxo-6-deoxy-D-glucose. dTDP-glucose <=> dTDP-4-oxo-6-deoxy-D-glucose + H2O (R06513, EC 4.2.1.46). Catalysed by dTDP-glucose 4,6-dehydratase: LFML04_0724.
3) dTDP-4-oxo-6-deoxy-D-glucose <=> dTDP-4-dehydro-beta-L-rhamnose (R06514, EC 5.1.3.13). Catalysed by dTDP-4-dehydrorhamnose 3,5-epimerase: rfbC (LFML04_0726).
4) dTDP-4-dehydro-beta-L-rhamnose => dTDP-L-rhamnose. dTDP-L-rhamnose + NADP+ <=> dTDP-4-dehydro-beta-L-rhamnose + NADPH + H+ (R02777, EC 1.1.1.133). Catalysed by dTDP-4-dehydrorhamnose reductase: LFML04_1567.

## UDP-GalNAcA biosynthesis, UDP-GlcNAc => UDP-GalNAcA (module M01036, partly present)
1) UDP-N-acetyl-alpha-D-glucosamine => UDP-N-acetyl-2-amino-2-deoxy-D-glucuronate. UDP-N-acetyl-alpha-D-glucosamine + 2 NAD+ + H2O <=> UDP-N-acetyl-2-amino-2-deoxy-D-glucuronate + 2 NADH + 2 H+ (R00421, EC 1.1.1.136). Catalysed by UDP-N-acetyl-D-glucosamine dehydrogenase: LFML04_0808.
2) UDP-N-acetyl-2-amino-2-deoxy-D-glucuronate <=> UDP-N-acetyl-D-galactosaminuronic acid (R08706, EC 5.1.3.45). Catalysed by UDP-N-acetylglucosamine/UDP-N-acetyl-alpha-D-glucosaminouronate 4-epimerase: LFML04_0810.
3) From the substrate of step 1: UDP-N-acetyl-alpha-D-glucosamine <=> UDP-N-acetyl-D-galactosamine (R00418, EC 5.1.3.7). Catalysed by UDP-N-acetylglucosamine/UDP-N-acetyl-alpha-D-glucosaminouronate 4-epimerase: LFML04_0810.
4) UDP-N-acetyl-D-galactosamine => UDP-N-acetyl-D-galactosaminuronic acid. Reaction R06894. No gene is listed for this step.

## Further reactions
  UDP-glucose => UDP-glucuronate. UDP-glucose + H2O + 2 NAD+ <=> UDP-glucuronate + 2 NADH + 2 H+ (R00286, EC 1.1.1.22). Catalysed by UDPglucose 6-dehydrogenase: ugd (LFML04_1455).
  CDP-4-dehydro-6-deoxy-D-glucose => CDP-4-dehydro-3,6-dideoxy-D-glucose. CDP-4-dehydro-3,6-dideoxy-D-glucose + NAD+ + H2O <=> CDP-4-dehydro-6-deoxy-D-glucose + NADH + H+ (R03391, EC 1.17.1.1). Catalysed by CDP-4-dehydro-6-deoxyglucose reductase, E1: LFML04_1775.
  CDP-4-dehydro-6-deoxy-D-glucose => CDP-4-dehydro-3,6-dideoxy-D-glucose. CDP-4-dehydro-3,6-dideoxy-D-glucose + NADP+ + H2O <=> CDP-4-dehydro-6-deoxy-D-glucose + NADPH + H+ (R03392, EC 1.17.1.1). Catalysed by CDP-4-dehydro-6-deoxyglucose reductase, E1: LFML04_1775.
  GDP-4-dehydro-6-deoxy-D-mannose => GDP-L-fucose. GDP-L-fucose + NADP+ <=> GDP-4-dehydro-6-deoxy-D-mannose + NADPH + H+ (R05692, EC 1.1.1.271). Catalysed by GDP-L-fucose synthase: LFML04_1772.
  D-Mannose 1-phosphate <=> GDP-mannose. GTP + D-Mannose 1-phosphate <=> Diphosphate + GDP-mannose (R00885, EC 2.7.7.13). Catalysed by mannose-1-phosphate guanylyltransferase / mannose-6-phosphate isomerase: xanB (LFML04_1022).
  D-Glucose 1-phosphate <=> UDP-glucose. UTP + D-Glucose 1-phosphate <=> Diphosphate + UDP-glucose (R00289, EC 2.7.7.9). Catalysed by UTP--glucose-1-phosphate uridylyltransferase: galU2 (LFML04_0776), galU1 (LFML04_0141).
  N-Acetyl-alpha-D-glucosamine 1-phosphate => UDP-N-acetyl-alpha-D-glucosamine. UTP + N-Acetyl-alpha-D-glucosamine 1-phosphate <=> Diphosphate + UDP-N-acetyl-alpha-D-glucosamine (R00416, EC 2.7.7.23). Catalysed by bifunctional UDP-N-acetylglucosamine pyrophosphorylase / glucosamine-1-phosphate N-acetyltransferase: glmU (LFML04_2071).

## Other genes on the map
  LFML04_0924: nucleoside-diphosphate-sugar epimerase [K01784; EC 5.1.3.2]
  LFML04_0896: UDP-glucose 4-epimerase(galE) [K01784; EC 5.1.3.2]
  glf (LFML04_0803): UDP-galactopyranose mutase [K01854; EC 5.4.99.9]
  LFML04_0804: nucleoside-diphosphate-sugar epimerase [K08679; EC 5.1.3.6]

## Modules complete in this genome
  CMP-KDO biosynthesis, ribulose-5P => CMP-KDO (M00063)
  ADP-LDmanHep biosynthesis, sedoheptulose-7P => ADP-LDmanHep (M00064)
  dTDP-L-Rha biosynthesis, Glc-1P => dTDP-L-Rha (M00793)
  GDP-DDmanHep biosynthesis, sedoheptulose-7P => GDP-DDmanHep (M01028)
